# Butanoate metabolism - Acidianus hospitalis
KEGG pathway aho00650
Organism: Acidianus hospitalis (Prokaryotes > Archaea > Thermoproteota > Acidianus)
Genes are placed on KEGG's reference pathway by orthology. The organism may not use every step.
Class: Metabolism > Carbohydrate metabolism

## Reactions
* Acetyl-CoA <=> Acetoacetyl-CoA. 2 Acetyl-CoA <=> CoA + Acetoacetyl-CoA (R00238, EC 2.3.1.9). Catalysed by acetyl-CoA C-acetyltransferase: Ahos_2176, Ahos_1303.
* Succinate <=> Fumarate. Quinone + Succinate <=> Hydroquinone + Fumarate (R02164, EC 1.3.5.1). Catalysed by succinate dehydrogenase flavoprotein subunit: Ahos_2158; succinate dehydrogenase iron-sulfur subunit: Ahos_0244, Ahos_2159; succinate dehydrogenase cytochrome b subunit: Ahos_2160.
* Maleic acid <=> Fumarate (R01087, EC 5.2.1.1). Catalysed by maleate isomerase: Ahos_2039.
* 2-Hydroxyglutarate <=> 2-Hydroxyglutaryl-CoA. Acetyl-CoA + 2-Hydroxyglutarate <=> Acetate + 2-Hydroxyglutaryl-CoA (R04000, EC 2.8.3.12). Catalysed by glutaconate CoA-transferase, subunit A: Ahos_0919; glutaconate CoA-transferase, subunit B: Ahos_0920.
